# D-Amino acid metabolism - Radiobacillus deserti
KEGG pathway aqt00470
Organism: Radiobacillus deserti (Prokaryotes > Bacteria > Bacilli > Radiobacillus)
Projected from a reference pathway through KEGG orthologs, so not all of it need apply to this organism.
Class: Metabolism > Metabolism of other amino acids

Reactions
  D-Ornithine <=> 5-Amino-2-oxopentanoic acid. D-Ornithine + 2-Oxo acid <=> 5-Amino-2-oxopentanoic acid + D-Amino acid (R02459, EC 2.6.1.21). Catalysed by D-alanine transaminase: dat (FN924_05015).
  D-Arginine <=> 5-Guanidino-2-oxopentanoate. D-Arginine + 2-Oxo acid <=> 5-Guanidino-2-oxopentanoate + D-Amino acid (R02924, EC 2.6.1.21). Catalysed by D-alanine transaminase: dat.
  L-Arginine <=> D-Arginine (R00567, EC 5.1.1.10). Catalysed by amino-acid racemase: FN924_15805.
  L-Alanine <=> D-Alanine (R00401, EC 5.1.1.1). Catalysed by alanine racemase: alr (FN924_02345).
  D-Alanine <=> Pyruvate. D-Alanine + 2-Oxoglutarate <=> Pyruvate + D-Glutamate (R01148, EC 2.6.1.21). Catalysed by D-alanine transaminase: dat.
  D-Alanine => D-Alanyl-D-alanine. ATP + 2 D-Alanine <=> ADP + Orthophosphate + D-Alanyl-D-alanine (R01150, EC 6.3.2.4). Catalysed by D-alanine-D-alanine ligase: ddlA (FN924_01960).
  D-Alanine <=> Pyruvate. D-Amino acid + Pyruvate <=> 2-Oxo acid + D-Alanine (R01344, EC 2.6.1.21). Catalysed by D-alanine transaminase: dat.
  L-Glutamine <=> D-Glutamine (R00579, EC 5.1.1.10). Catalysed by amino-acid racemase: FN924_15805.
  D-Glutamine => D-Glutamate. D-Glutamine + H2O <=> D-Glutamate + Ammonia (R01579, EC 3.5.1.2). Catalysed by phosphoribosylformylglycinamidine synthase subunit PurQ / glutaminase: purQ (FN924_02905).
  D-Glutamate => UDP-N-acetylmuramoyl-L-alanyl-D-glutamate. ATP + UDP-N-acetylmuramoyl-L-alanine + D-Glutamate <=> ADP + Orthophosphate + UDP-N-acetylmuramoyl-L-alanyl-D-glutamate (R02783, EC 6.3.2.9). Catalysed by UDP-N-acetylmuramoylalanine--D-glutamate ligase: FN924_07875.
  N-Acetyl-D-glutamate <=> N-Acetyl-L-glutamate (R13097, EC 5.1.1.25). Catalysed by L-Ala-D/L-Glu epimerase / N-acetyl-D-glutamate racemase: FN924_15460.
  L-Glutamate <=> D-Glutamate (R00260, EC 5.1.1.3). Catalysed by glutamate racemase: racE (FN924_11655).
  L-Serine <=> D-Serine (R00589, EC 5.1.1.10). Catalysed by amino-acid racemase: FN924_15805.
  L-Ornithine <=> D-Ornithine (R00672, EC 5.1.1.10). Catalysed by amino-acid racemase: FN924_15805.
  D-Phenylalanine <=> Phenylpyruvate. D-Phenylalanine + 2-Oxoglutarate <=> Phenylpyruvate + D-Glutamate (R01582, EC 2.6.1.21). Catalysed by D-alanine transaminase: dat.
  L-Cysteine <=> D-Cysteine (R00903, EC 5.1.1.10). Catalysed by amino-acid racemase: FN924_15805.
  LL-2,6-Diaminoheptanedioate <=> meso-2,6-Diaminoheptanedioate (R02735, EC 5.1.1.7). Catalysed by diaminopimelate epimerase: FN924_12705.
  meso-2,6-Diaminoheptanedioate => L-Lysine. meso-2,6-Diaminoheptanedioate <=> L-Lysine + CO2 (R00451, EC 4.1.1.20). Catalysed by diaminopimelate decarboxylase: lysA (FN924_10140).
  L-Lysine <=> D-Lysine (R00460, EC 5.1.1.10). Catalysed by amino-acid racemase: FN924_15805.
  D-Lysine => 6-Amino-2-oxohexanoate. D-Lysine + 2-Oxo acid <=> 6-Amino-2-oxohexanoate + D-Amino acid (R02851, EC 2.6.1.21). Catalysed by D-alanine transaminase: dat.
